Organism: Tenacibaculum piscium. Proteins placed by automatic annotation (unreviewed entries).

Member: phosphatidylglycerol--prolipoprotein diacylglyceryl transferase (EC 2.5.1.145). Genes: lgt (TNO020_40170, A0A2H1YHT6)
  L-cysteinyl-[prolipoprotein] + a 1,2-diacyl-sn-glycero-3-phospho-(1'-sn-glycerol) = an S-1,2-diacyl-sn-glyceryl-L-cysteinyl-[prolipoprotein] + sn-glycerol 1-phosphate + H(+) [RHEA:56712]

Pathway: lipoprotein biosynthesis (diacylglyceryl transfer) (protein modification) in Tenacibaculum piscium.
